Peptidoglycan biosynthesis in Campylobacter geochelonis

Class: Cell wall biogenesis. Proteins placed by automatic annotation (unreviewed entries).

Member: UDP-N-acetylmuramate dehydrogenase (EC 1.3.1.98). Genes: murB (ERS672216_00498, A0A128ECH9)
  UDP-N-acetyl-alpha-D-muramate + NADP(+) = UDP-N-acetyl-3-O-(1-carboxyvinyl)-alpha-D-glucosamine + NADPH + H(+) [RHEA:12248]
Member: UDP-N-acetylglucosamine 1-carboxyvinyltransferase (EC 2.5.1.7). Genes: murA (ERS672216_01270, A0A128EGN2)
  phosphoenolpyruvate + UDP-N-acetyl-alpha-D-glucosamine = UDP-N-acetyl-3-O-(1-carboxyvinyl)-alpha-D-glucosamine + phosphate [RHEA:18681]
Member: UDP-N-acetylmuramate--L-alanine ligase (EC 6.3.2.8). Genes: murC (ERS672216_01179, A0A128EIB5)
  UDP-N-acetyl-alpha-D-muramate + L-alanine + ATP = UDP-N-acetyl-alpha-D-muramoyl-L-alanine + ADP + phosphate + H(+) [RHEA:23372]
Member: UDP-N-acetylmuramoyl-L-alanyl-D-glutamate--2,6-diaminopimelate ligase (EC 6.3.2.13). Genes: murE (ERS672216_00443, A0A128EC37)
  UDP-N-acetyl-alpha-D-muramoyl-L-alanyl-D-glutamate + meso-2,6-diaminopimelate + ATP = UDP-N-acetyl-alpha-D-muramoyl-L-alanyl-gamma-D-glutamyl-meso-2,6-diaminopimelate + ADP + phosphate + H(+) [RHEA:23676]
Member: peptidoglycan glycosyltransferase (EC 2.4.99.28). Genes: ponA (ERS672216_00667, A0A128EDH0), pbpD (ERS672216_01262, A0A128EGZ4)
  [GlcNAc-(1->4)-Mur2Ac(oyl-L-Ala-gamma-D-Glu-L-Lys-D-Ala-D-Ala)](n)-di-trans,octa-cis-undecaprenyl diphosphate + beta-D-GlcNAc-(1->4)-Mur2Ac(oyl-L-Ala-gamma-D-Glu-L-Lys-D-Ala-D-Ala)-di-trans,octa-cis-undecaprenyl diphosphate = [GlcNAc-(1->4)-Mur2Ac(oyl-L-Ala-gamma-D-Glu-L-Lys-D-Ala-D-Ala)](n+1)-di-trans,octa-cis-undecaprenyl diphosphate + di-trans,octa-cis-undecaprenyl diphosphate + H(+) [RHEA:23708]
Member: phospho-N-acetylmuramoyl-pentapeptide-transferase (EC 2.7.8.13). Genes: mraY (ERS672216_01115, A0A128EHS7)
  UDP-N-acetyl-alpha-D-muramoyl-L-alanyl-gamma-D-glutamyl-meso-2,6-diaminopimeloyl-D-alanyl-D-alanine + di-trans,octa-cis-undecaprenyl phosphate = di-trans,octa-cis-undecaprenyl diphospho-N-acetyl-alpha-D-muramoyl-L-alanyl-D-glutamyl-meso-2,6-diaminopimeloyl-D-alanyl-D-alanine + UMP [RHEA:28386]
Member: undecaprenyldiphospho-muramoylpentapeptide beta-N-acetylglucosaminyltransferase (EC 2.4.1.227). Genes: murG (ERS672216_01802, A0A128ELG0)
  di-trans,octa-cis-undecaprenyl diphospho-N-acetyl-alpha-D-muramoyl-L-alanyl-D-glutamyl-meso-2,6-diaminopimeloyl-D-alanyl-D-alanine + UDP-N-acetyl-alpha-D-glucosamine = di-trans,octa-cis-undecaprenyl diphospho-[N-acetyl-alpha-D-glucosaminyl-(1->4)]-N-acetyl-alpha-D-muramoyl-L-alanyl-D-glutamyl-meso-2,6-diaminopimeloyl-D-alanyl-D-alanine + UDP + H(+) [RHEA:31227]
Other members. Genes: murD (ERS672216_01114, A0A128EFX5), mviN (ERS672216_01299, A0A128EIE5)
